Clusters of the STRING functional association network
Organism: Malus domestica
Each line gives the genes, then the name.

DVH24_031021, DVH24_005829, DVH24_035213, DVH24_008677, DVH24_011834 -> Voltage-gated calcium channel activity, and ProlycopenC2 and GRAM domain-containing protein At1g03370/At5g50170-like
DVH24_031139, TLP5, DVH24_016448, DVH24_041433, DVH24_027192, DVH24_006045, DVH24_006701 -> Tub family
DVH24_028423, DVH24_037106, DVH24_012908, DVH24_029848, DVH24_019320, DVH24_019502, DVH24_023417, DVH24_004603, DVH24_005091, DVH24_032852, DVH24_005547, DVH24_032853, DVH24_002486, DVH24_020218, DVH24_010910, DVH24_006563, DVH24_006564, DVH24_026172 -> Mixed, incl. Cell killing, and Tubby, C-terminal, conserved site
DVH24_028423, DVH24_037106, DVH24_012908, DVH24_029848, DVH24_019320, DVH24_023417, DVH24_004603, DVH24_032852, DVH24_005547, DVH24_032853, DVH24_020218 -> Mixed, incl. Cell killing, and Tubby, C-terminal, conserved site
DVH24_028423, DVH24_037106, DVH24_029848, DVH24_019320, DVH24_023417, DVH24_005547 -> Mixed, incl. Tubby, C-terminal, conserved site, and E3 ubiquitin-protein ligase RNF126-like, zinc-ribbon
DVH24_012908, DVH24_004603, DVH24_032852, DVH24_032853, DVH24_020218 -> Cell killing, and Tubby, C-terminal, conserved site
DVH24_002486, DVH24_010910, DVH24_006563, DVH24_006564, DVH24_026172 -> Non-specific lipid-transfer protein-like, and Cell killing
DVH24_031031, DVH24_031030, DVH24_025227, DVH24_012288, DVH24_012081, DVH24_029101, DVH24_012357, DVH24_028875, DVH24_039305, DVH24_029328, DVH24_029102, DVH24_039303, DVH24_039302, DVH24_039885, DVH24_023795, DVH24_041165, DVH24_006177, DVH24_036851, DVH24_035199, DVH24_021012, DVH24_021123, DVH24_020856, DVH24_014294, DVH24_013737, DVH24_008743, DVH24_008742, DVH24_024276, DVH24_008211, DVH24_008421, DVH24_008866, DVH24_035989, DVH24_030451, DVH24_030319, DVH24_001208, DVH24_030320, DVH24_030315, DVH24_030314, DVH24_030324, DVH24_038632, DVH24_030391, DVH24_025722, DVH24_025983, DVH24_017996, DVH24_017995, DVH24_022983 -> HS-GAG biosynthesis
DVH24_031031, DVH24_031030, DVH24_012288, DVH24_012357, DVH24_028875, DVH24_039305, DVH24_029328, DVH24_029102, DVH24_039303, DVH24_039302, DVH24_039885, DVH24_023795, DVH24_006177, DVH24_036851, DVH24_035199, DVH24_021012, DVH24_021123, DVH24_014294, DVH24_013737, DVH24_008743, DVH24_008742, DVH24_024276, DVH24_008421, DVH24_008866, DVH24_035989, DVH24_030451, DVH24_030319, DVH24_030320, DVH24_030315, DVH24_030314, DVH24_030324, DVH24_038632, DVH24_030391, DVH24_025722, DVH24_025983, DVH24_017996, DVH24_017995, DVH24_022983 -> HS-GAG biosynthesis
DVH24_031030, DVH24_012288, DVH24_012357, DVH24_028875, DVH24_029328, DVH24_029102, DVH24_039885, DVH24_023795, DVH24_006177, DVH24_036851, DVH24_035199, DVH24_021123, DVH24_014294, DVH24_013737, DVH24_008743, DVH24_008742, DVH24_024276, DVH24_008421, DVH24_008866, DVH24_035989, DVH24_030451, DVH24_030319, DVH24_030320, DVH24_030315, DVH24_030314, DVH24_030324, DVH24_038632, DVH24_030391, DVH24_025722, DVH24_025983, DVH24_017996, DVH24_017995, DVH24_022983 -> HS-GAG biosynthesis
DVH24_012288, DVH24_012357, DVH24_028875, DVH24_029328, DVH24_029102, DVH24_039885, DVH24_023795, DVH24_006177, DVH24_036851, DVH24_021123, DVH24_014294, DVH24_013737, DVH24_008743, DVH24_008742, DVH24_024276, DVH24_008421, DVH24_008866, DVH24_030451, DVH24_030319, DVH24_030315, DVH24_030314, DVH24_038632, DVH24_030391, DVH24_025722, DVH24_025983, DVH24_017996, DVH24_017995, DVH24_022983 -> Exostosin-like, and Inositol phosphoceramide metabolic process
DVH24_028875, DVH24_039885, DVH24_023795, DVH24_006177, DVH24_036851, DVH24_021123, DVH24_014294, DVH24_013737, DVH24_008743, DVH24_008742, DVH24_024276, DVH24_008421, DVH24_008866, DVH24_030451, DVH24_030319, DVH24_030314, DVH24_038632, DVH24_030391, DVH24_025722, DVH24_025983, DVH24_017996, DVH24_017995, DVH24_022983 -> Exostosin-like, and Inositol phosphoceramide metabolic process
DVH24_028875, DVH24_039885, DVH24_023795, DVH24_021123, DVH24_014294, DVH24_024276, DVH24_008421, DVH24_008866, DVH24_030314, DVH24_038632, DVH24_025983, DVH24_022983 -> Glycosyl transferase 64 domain, and Exostosin-like
DVH24_039885, DVH24_023795, DVH24_024276, DVH24_008421, DVH24_038632, DVH24_022983 -> Mixed, incl. Glycosyl transferase 64 domain, and Rubredoxin domain
DVH24_006177, DVH24_036851, DVH24_013737, DVH24_030391, DVH24_025722 -> Inositol phosphoceramide metabolic process, and Glycosyl transferase 64 domain
DVH24_015628, DVH24_018843, DVH24_018841, DVH24_007147, DVH24_018867, DVH24_018842, DVH24_018796, DVH24_016252, DVH24_033829, DVH24_021234, DVH24_030097, DVH24_030098, DVH24_019270, DVH24_030154, DVH24_001746, DVH24_019081, DVH24_023819, DVH24_041042, DVH24_004517, DVH24_035032, DVH24_036823, DVH24_003423, DVH24_041683, DVH24_032767, DVH24_037614, DVH24_022077, DVH24_028721, DVH24_020780, DVH24_033320, DVH24_033088, DVH24_016073, DVH24_025060, DVH24_016139, DVH24_009112, DVH24_036044, DVH24_015400, DVH24_037830, DVH24_038423, DVH24_026844, DVH24_038673, DVH24_006597, DVH24_004197, DVH24_003975, DVH24_023142, DVH24_026259 -> Mostly uncharacterized, incl. Endolysosome, and Protein SODIUM POTASSIUM ROOT DEFECTIVE 1-3/ATX1
DVH24_015628, DVH24_018843, DVH24_018841, DVH24_007147, DVH24_018867, DVH24_018842, DVH24_018796, DVH24_016252, DVH24_033829, DVH24_021234, DVH24_019270, DVH24_030154, DVH24_001746, DVH24_019081, DVH24_023819, DVH24_041042, DVH24_004517, DVH24_035032, DVH24_036823, DVH24_032767, DVH24_037614, DVH24_022077, DVH24_028721, DVH24_020780, DVH24_033320, DVH24_033088, DVH24_016073, DVH24_025060, DVH24_016139, DVH24_009112, DVH24_036044, DVH24_015400, DVH24_037830, DVH24_038423, DVH24_026844, DVH24_038673, DVH24_006597, DVH24_003975, DVH24_023142 -> Mixed, incl. Endolysosome, and Protein SODIUM POTASSIUM ROOT DEFECTIVE 1-3/ATX1
DVH24_018843, DVH24_018841, DVH24_007147, DVH24_018867, DVH24_018842, DVH24_018796, DVH24_016252, DVH24_033829, DVH24_019270, DVH24_030154, DVH24_001746, DVH24_019081, DVH24_023819, DVH24_041042, DVH24_004517, DVH24_035032, DVH24_032767, DVH24_037614, DVH24_022077, DVH24_028721, DVH24_020780, DVH24_033320, DVH24_033088, DVH24_016073, DVH24_025060, DVH24_016139, DVH24_009112, DVH24_036044, DVH24_037830, DVH24_026844, DVH24_038673, DVH24_006597, DVH24_003975, DVH24_023142 -> Mixed, incl. Endolysosome, and Protein SODIUM POTASSIUM ROOT DEFECTIVE 1-3/ATX1
DVH24_018843, DVH24_018841, DVH24_007147, DVH24_018842, DVH24_018796, DVH24_016252, DVH24_033829, DVH24_019270, DVH24_030154, DVH24_019081, DVH24_041042, DVH24_004517, DVH24_035032, DVH24_032767, DVH24_037614, DVH24_022077, DVH24_028721, DVH24_033320, DVH24_033088, DVH24_016073, DVH24_025060, DVH24_016139, DVH24_009112, DVH24_037830, DVH24_026844, DVH24_038673, DVH24_006597 -> Mixed, incl. Endolysosome, and Protein SODIUM POTASSIUM ROOT DEFECTIVE 1-3/ATX1
DVH24_018843, DVH24_018841, DVH24_007147, DVH24_018842, DVH24_016252, DVH24_033829, DVH24_019270, DVH24_030154, DVH24_041042, DVH24_004517, DVH24_032767, DVH24_037614, DVH24_022077, DVH24_028721, DVH24_033320, DVH24_033088, DVH24_016073, DVH24_025060, DVH24_016139, DVH24_009112, DVH24_037830, DVH24_026844 -> Mixed, incl. Endolysosome, and Protein SODIUM POTASSIUM ROOT DEFECTIVE 1-3/ATX1
DVH24_018843, DVH24_018841, DVH24_007147, DVH24_018842, DVH24_033829, DVH24_019270, DVH24_041042, DVH24_004517, DVH24_032767, DVH24_033320, DVH24_016073, DVH24_025060, DVH24_016139, DVH24_009112, DVH24_026844 -> Mixed, incl. Endolysosome, and Protein SODIUM POTASSIUM ROOT DEFECTIVE 1-3/ATX1
DVH24_018841, DVH24_007147, DVH24_019270, DVH24_041042, DVH24_004517, DVH24_033320, DVH24_016139, DVH24_026844 -> Protein SODIUM POTASSIUM ROOT DEFECTIVE 1-3/ATX1, and CLEC16A/TT9, N-terminal
DVH24_030154, DVH24_022077, DVH24_028721, DVH24_033088, DVH24_037830 -> ZF-HD protein dimerisation region, and Exostosin-like
DVH24_018796, DVH24_019081, DVH24_035032, DVH24_038673, DVH24_006597 -> Mixed, incl. Armadillo/beta-catenin-like repeat, and Carboxypeptidase
DVH24_018867, DVH24_001746, DVH24_023819, DVH24_020780, DVH24_036044, DVH24_003975, DVH24_023142 -> Mixed, incl. Fn3-like domain, and Uncharacterised protein family Ycf49
DVH24_030097, DVH24_030098, DVH24_003423, DVH24_004197, DVH24_026259 -> Plant protein of unknown function, and Cytoprotection by HMOX1
PhR3, DVH24_028457, DVH24_025217, DVH24_012842, DVH24_025193, DVH24_033713, DVH24_012449, DVH24_016633, DVH24_030095, DVH24_020004, DVH24_023690, DVH24_001848, DVH24_023688, DVH24_023691, DVH24_023675, DVH24_041495, DVH24_001849, DVH24_041156, DVH24_041132, DVH24_004586, DVH24_003476, DVH24_036202, DVH24_005843, DVH24_009451, DVH24_009400, DVH24_009440, DVH24_022181, DVH24_017124, DVH24_017366, DVH24_042371, DVH24_042367, DVH24_042375, DVH24_032044, DVH24_020733, DVH24_033422, DVH24_020214, DVH24_020264, DVH24_024350, DVH24_008190, DVH24_008964, DVH24_008970, DVH24_008980, DVH24_009921, DVH24_011394, DVH24_021461, DVH24_021681, DVH24_030556, DVH24_014788, DVH24_030565, DVH24_001549, DVH24_001527, DVH24_038055, DVH24_038935, DVH24_004037, DVH24_026264, DVH24_018215, DVH24_006148, DVH24_022936 -> Mixed, incl. Xylan biosynthetic process, and COBRA, plant
PhR3, DVH24_028457, DVH24_025217, DVH24_012842, DVH24_025193, DVH24_033713, DVH24_012449, DVH24_016633, DVH24_030095, DVH24_020004, DVH24_023690, DVH24_001848, DVH24_023688, DVH24_023691, DVH24_023675, DVH24_041495, DVH24_001849, DVH24_041156, DVH24_041132, DVH24_004586, DVH24_005843, DVH24_009400, DVH24_009440, DVH24_022181, DVH24_017366, DVH24_042371, DVH24_042367, DVH24_042375, DVH24_032044, DVH24_020733, DVH24_033422, DVH24_020214, DVH24_020264, DVH24_024350, DVH24_008190, DVH24_008964, DVH24_008970, DVH24_008980, DVH24_009921, DVH24_011394, DVH24_021681, DVH24_014788, DVH24_030565, DVH24_001549, DVH24_038935, DVH24_004037, DVH24_026264, DVH24_006148, DVH24_022936 -> Mixed, incl. Xylan biosynthetic process, and COBRA, plant
DVH24_028457, DVH24_012842, DVH24_025193, DVH24_033713, DVH24_012449, DVH24_016633, DVH24_030095, DVH24_023690, DVH24_001848, DVH24_023688, DVH24_023691, DVH24_023675, DVH24_001849, DVH24_041132, DVH24_004586, DVH24_005843, DVH24_009400, DVH24_009440, DVH24_017366, DVH24_032044, DVH24_020733, DVH24_033422, DVH24_020264, DVH24_024350, DVH24_008964, DVH24_008970, DVH24_008980, DVH24_009921, DVH24_011394, DVH24_021681, DVH24_014788, DVH24_030565, DVH24_001549, DVH24_038935, DVH24_026264, DVH24_006148, DVH24_022936 -> Xylan biosynthetic process, and COBRA, plant
DVH24_012842, DVH24_025193, DVH24_012449, DVH24_016633, DVH24_030095, DVH24_001848, DVH24_001849, DVH24_041132, DVH24_004586, DVH24_005843, DVH24_009440, DVH24_020733, DVH24_033422, DVH24_020264, DVH24_024350, DVH24_021681, DVH24_030565, DVH24_001549, DVH24_038935, DVH24_026264, DVH24_022936 -> Glucuronoxylan metabolic process, and Xylan biosynthetic process
DVH24_012842, DVH24_012449, DVH24_016633, DVH24_004586, DVH24_005843, DVH24_009440, DVH24_020733, DVH24_033422, DVH24_020264, DVH24_024350, DVH24_021681, DVH24_030565, DVH24_001549, DVH24_038935, DVH24_026264, DVH24_022936 -> Xylan biosynthetic process
DVH24_020733, DVH24_024350, DVH24_030565, DVH24_001549, DVH24_026264 -> Xylan biosynthetic process
DVH24_012449, DVH24_004586, DVH24_009440, DVH24_021681, DVH24_022936 -> Xylan biosynthetic process
DVH24_028457, DVH24_033713, DVH24_023690, DVH24_023688, DVH24_023691, DVH24_023675, DVH24_009400, DVH24_017366, DVH24_032044, DVH24_008964, DVH24_008970, DVH24_008980, DVH24_009921, DVH24_011394, DVH24_014788, DVH24_006148 -> Mixed, incl. COBRA, plant, and Zinc-binding RING-finger
DVH24_023688, DVH24_023691, DVH24_023675, DVH24_008970, DVH24_008980, DVH24_006148 -> Transcription factor BIM1/2/3, and COBRA, plant
DVH24_023690, DVH24_017366, DVH24_009921, DVH24_011394, DVH24_014788 -> Zinc-binding RING-finger, and COBRA, plant
PhR3, DVH24_025217, DVH24_020004, DVH24_041495, DVH24_022181, DVH24_042371, DVH24_042367, DVH24_042375, DVH24_020214, DVH24_008190, DVH24_004037 -> Lignan metabolic process, and Cellulose synthase activity
DVH24_041495, DVH24_022181, DVH24_042371, DVH24_042367, DVH24_020214, DVH24_004037 -> Lignan metabolic process, and Cellulose synthase activity
DVH24_003476, DVH24_036202, DVH24_009451, DVH24_030556, DVH24_038055 -> Protein TRACHEARY ELEMENT DIFFERENTIATION-RELATED 6/7, and Family of unknown function (DUF716)
DVH24_029841, DVH24_036430, DVH24_042018, DVH24_015023, DVH24_022396 -> Pectinacetylesterase, and Protein of unknown function DUF829, TMEM53
